Organism: Mus musculus (translated from human by orthology)

Regulation collected from pathway and interaction resources:
1. Ar (Androgen receptor) regulates transcription of [this gene product] [HTRIdb; PMID 20610535]
2. Binding partners, no direction known: Ighg1 [HINT, SPIKE; PMID 21998254, 22839360, 24463572, 29902444, 9530559, 16189514]; Ighg2b [HINT, SPIKE; PMID 21998254, 22839360, 24463572, 29902444, 9530559, 16189514]; Ighg2c [HINT, SPIKE; PMID 21998254, 22839360, 24463572, 29902444, 9530559, 16189514]; Ighg3 [HINT, SPIKE; PMID 21998254, 22839360, 24463572, 29902444, 9530559, 16189514]

Target: Iglc4
Identifier: A0A0G2JEK5